Cell division > meiotic recombination > meiotic crossover > class I interference-sensitive crossover pathway > MutL-gamma endonuclease heterodimer > component MLH1
Marchantia polymorpha, MapMan bin assignment (MapMan store resource 538)

Identifier: 13.3.5.1.2.1
Parent bin: Cell division > meiotic recombination > meiotic crossover > class I interference-sensitive crossover pathway > MutL-gamma endonuclease heterodimer

Genes assigned to this bin (1):
- mapoly0086s0067
